Ubiquinone biosynthesis in Botrytis paeoniae

Class: Cofactor biosynthesis. Proteins placed by automatic annotation (unreviewed entries).

Member: 2-methoxy-6-polyprenyl-1,4-benzoquinol methylase (EC 2.1.1.201). Genes: COQ5 (BPAE_0206g00120, A0A4Z1FEC4)
  a 2-methoxy-6-(all-trans-polyprenyl)benzene-1,4-diol + S-adenosyl-L-methionine = a 5-methoxy-2-methyl-3-(all-trans-polyprenyl)benzene-1,4-diol + S-adenosyl-L-homocysteine + H(+) [RHEA:28286]
Member: 3-demethylubiquinol 3-O-methyltransferase (EC 2.1.1.64); polyprenyldihydroxybenzoate methyltransferase (EC 2.1.1.114). Genes: COQ3 (BPAE_0029g00370, A0A4Z1FZK3)
  a 3-demethylubiquinol + S-adenosyl-L-methionine = a ubiquinol + S-adenosyl-L-homocysteine + H(+) [RHEA:44380]
  a 3-demethylubiquinone + S-adenosyl-L-methionine = a ubiquinone + S-adenosyl-L-homocysteine [RHEA:81215]
  a 3,4-dihydroxy-5-(all-trans-polyprenyl)benzoate + S-adenosyl-L-methionine = a 4-hydroxy-3-methoxy-5-(all-trans-polyprenyl)benzoate + S-adenosyl-L-homocysteine + H(+) [RHEA:44452]
Member: 4-hydroxybenzoate polyprenyltransferase (EC 2.5.1.39). Genes: BPAE_0297g00090 (A0A4Z1F9Y9)
  an all-trans-polyprenyl diphosphate + 4-hydroxybenzoate = a 4-hydroxy-3-(all-trans-polyprenyl)benzoate + diphosphate [RHEA:44504]
Member: 3-demethoxyubiquinol 3-hydroxylase (EC 1.14.99.60). Genes: COQ7 (BPAE_0047g00040, A0A4Z1FTU9)
  a 5-methoxy-2-methyl-3-(all-trans-polyprenyl)benzene-1,4-diol + AH2 + O2 = a 3-demethylubiquinol + A + H2O [RHEA:50908]
Member: 4-hydroxy-3-methoxy-5-polyprenylbenzoate decarboxylase (EC 4.1.1.130). Genes: COQ4 (BPAE_0107g00320, A0A4Z1FIG1)
  a 4-hydroxy-3-methoxy-5-(all-trans-polyprenyl)benzoate + H(+) = a 2-methoxy-6-(all-trans-polyprenyl)phenol + CO2 [RHEA:81179]
Other members. Genes: BPAE_0013g00320 (A0A4Z1G641)
